Organism: Brassica napus
Source: MapMan bin assignment (PLAZA 5.0)

Metal cation transporter (58):
C03p82450, A08p00200, C01p05660, A03p51980, C07p50530, A10p03970, A01p11600, A09p21570, C05p11400, C01p13690, A01p11620, C01p13720, A04p24780, C01p13700, C01p13780, C03p93300, A01p11640, C04p25770, C01p37550, A09p34980, C05p03610, C07p50520, C05p30440, A08p13190, A01p11610,
A01p05170, A03p51990, C04p61690, A01p11630, A09p16960, A08p10640, C09p21000, C02p45850, A01p29730, C09p27510, C02p61940, C03p82480, C07p50540, A02p07080, C09p62690, C08p48400, A05p15380, C04p20670, A09p64790, A02p28840, C02p12430, A08p04140, A05p13080, A05p36710, C04p17350,
A09p44270, C05p55160, A08p13300, A02p42050, A03p51970, C01p13790, A01p11660, C04p25780

Metal cation transporter (6):
A05p40120 C03p44040 BNapus_Darmor_BZH_scaffold_167p00070 C05p59200 A03p36430 C03p44050

Metal cation transporter (5):
A07p32160, A07p34580, C06p31420, C06p37930, C06p41930

Metal cation transporter (2):
A05p27840, C05p43180

MapMan bin: Solute transport > carrier-mediated transport > ZIP family
Identifier: 24.2.11
Parent bin: Solute transport > carrier-mediated transport
Child terms with annotated genes: Solute transport > carrier-mediated transport > ZIP family > metal cation transporter (ZIP) (58); Solute transport > carrier-mediated transport > ZIP family > metal cation transporter (ZIP13) (6); Solute transport > carrier-mediated transport > ZIP family > metal cation transporter (IAR) (5); Solute transport > carrier-mediated transport > ZIP family > metal cation transporter (ZTP) (2)
